superpathway of choline biosynthesis

Organism: Aquilegia coerulea
Source: AcoeruleaCyc enzyme list, placed on PMN pathways by enzyme name (computationally predicted pathway/genome database)

Reaction steps:
[choline biosynthesis I]
1. H+ + L-serine => ethanolamine + CO2 (EC 4.1.1; RXN-5641)
   no enzyme is linked to this step in the database
2. ethanolamine + ATP => H+ + O-phosphoethanolamine + ADP (EC 2.7.1.82; ETHANOLAMINE-KINASE-RXN)
   enzyme: ethanolamine kinase, encoded by Aqcoe6G046500, Aqcoe7G390900
3. S-adenosyl-L-methionine + O-phosphoethanolamine => H+ + S-adenosyl-L-homocysteine + N-methylethanolamine phosphate (EC 2.1.1.103; 2.1.1.103-RXN)
   enzyme: phosphoethanolamine N-methyltransferase, encoded by Aqcoe2G375800, Aqcoe5G024000, Aqcoe5G394400, Aqcoe2G033200, Aqcoe3G003000
4. S-adenosyl-L-methionine + N-methylethanolamine phosphate => H+ + N-dimethylethanolamine phosphate + S-adenosyl-L-homocysteine (EC 2.1.1.103; RXN-5642)
   no enzyme is linked to this step in the database
5. S-adenosyl-L-methionine + N-dimethylethanolamine phosphate => H+ + phosphocholine + S-adenosyl-L-homocysteine (EC 2.1.1.103; RXN-5643)
   no enzyme is linked to this step in the database
6. phosphocholine + H2O => choline + phosphate (EC 3.1.3.75; RXN-5647; location: periplasm (sensu Gram-negative Bacteria))
   enzyme: phosphocholine phosphatase, encoded by Aqcoe5G150800, Aqcoe0008s0005, Aqcoe3G242700, Aqcoe3G242100, Aqcoe4G128200, Aqcoe3G277200, Aqcoe7G132400, Aqcoe7G130000, Aqcoe7G321700, Aqcoe1G177300
[choline biosynthesis III]
7. H+ + phosphocholine + CTP => CDP-choline + diphosphate (EC 2.7.7.15; 2.7.7.15-RXN)
   enzyme: CTP:phosphocholine cytidylyltransferase, encoded by Aqcoe1G162700
8. a 1,2-diacyl-sn-glycerol + CDP-choline => a phosphatidylcholine + CMP + H+ (EC 2.7.8.2; RXN-5781)
   enzyme: diacylglycerol cholinephosphotransferase, encoded by Aqcoe1G382300, Aqcoe3G076500, Aqcoe7G234500, Aqcoe1G439800
9. a phosphatidylcholine + H2O => a phosphatidate + choline + H+ (EC 3.1.4.4; PHOSCHOL-RXN)
   enzyme: phosphatidylcholine cholineesterase, encoded by Aqcoe1G164700, Aqcoe2G286200, Aqcoe5G379000, Aqcoe2G392200, Aqcoe6G241500, Aqcoe6G002000, Aqcoe7G129600, Aqcoe7G052200, Aqcoe7G388100, Aqcoe7G388300, Aqcoe1G164800
[choline biosynthesis II]
10. S-adenosyl-L-methionine + ethanolamine => H+ + N-monomethylethanolamine + S-adenosyl-L-homocysteine (EC 2.1.1; RXN-5761)
11. S-adenosyl-L-methionine + N-monomethylethanolamine => H+ + N-dimethylethanolamine + S-adenosyl-L-homocysteine (EC 2.1.1; RXN-5762)
12. S-adenosyl-L-methionine + N-dimethylethanolamine => H+ + choline + S-adenosyl-L-homocysteine (EC 2.1.1; RXN-5763)

Genes (33): Aqcoe6G046500, Aqcoe7G390900, Aqcoe2G375800, Aqcoe5G024000, Aqcoe5G394400, Aqcoe2G033200, Aqcoe3G003000, Aqcoe5G150800, Aqcoe0008s0005, Aqcoe3G242700, Aqcoe3G242100, Aqcoe4G128200, Aqcoe3G277200, Aqcoe7G132400, Aqcoe7G130000, Aqcoe7G321700, Aqcoe1G177300, Aqcoe1G162700, Aqcoe1G382300, Aqcoe3G076500, Aqcoe7G234500, Aqcoe1G439800, Aqcoe1G164700, Aqcoe2G286200, Aqcoe5G379000, Aqcoe2G392200, Aqcoe6G241500, Aqcoe6G002000, Aqcoe7G129600, Aqcoe7G052200, Aqcoe7G388100, Aqcoe7G388300, Aqcoe1G164800

Identifier: PWY-4762
Pathway class: Fatty Acid and Lipid Biosynthesis
Sub-pathways: choline biosynthesis III; choline biosynthesis I
Evidence in the reference record: curator inference

Summary (from the reference record of this pathway):
Summary from MetaCyc: Choline is a fundamental metabolite in plants because of its contribution to the synthesis of the membrane phospholipid phosphatidylcholine, which accounts for 40 to 60% of lipids in non-plastid plant membranes [PMID 12215503]. Choline is also a precursor for the formation of glycine betaine (glycine betaine biosynthesis III (plants)) in certain plants such as spinach, where this osmoprotectant is accumulated and confers also tolerance to salinity, drought, and other environmental stresses. In addition choline has been recognized as an essential nutrient for humans [PMID 11481443]. The choline biosynthetic pathway enables plants to decouple choline synthesis from lipid metabolism (Kennedy pathway - triacylglycerol biosynthesis) and provides them with the metabolic flexibility to adapt to environmental conditions where large and variable amounts of choline are beneficial for survival [PMID 11461929]. The first step in choline biosynthesis is the direct decarboxylation of serine to ethanolamine [PMID 11461929], which is catalyzed by a serine decarboxylase unique to plants [PMID 14634155]. Ethanolamine is widely recognized as the entrance compound to choline biosynthesis. The synthesis of choline from ethanolamine may take place at three parallel pathways, where three consecutive N-methylation steps are carried out either on free-bases, phospho-bases [PMID 10799484], phosphatidyl-bases [PMID 11481443] or a mixture of the latter. The biosynthesis of choline appears to be regulated by a feedback response of phosphocholine inhibiting its own synthesis by decreasing N-methyltransferase (PEAMT) activities involved in the pathway [PMID 10799484]. The activity of PEAMT was considerably increased when plants were exposed to salt stress [PMID 10799484] [PMID 12232019], which is consistent with the high demand for choline as osmoprotectant precursor in such plants. The release of choline from the different pathway levels is species-specific. Phosphocholine can either be directly dephosphorylated to release choline as observed in spinach [PMID 12232019] or incorporated into phosphatidylcholine with the subsequent release of choline, as in tobacco [PMID 10806254].
